Organism: Tolypocladium capitatum. Proteins placed by automatic annotation (unreviewed entries).

Sub-pathway: 4-aminobenzoate from chorismate
Step 1 of 2: aminodeoxychorismate synthase (EC 2.6.1.85). Genes: TCAP_03477 (A0A2K3QGF3)
  chorismate + L-glutamine = 4-amino-4-deoxychorismate + L-glutamate [RHEA:11672]

Sub-pathway: 7,8-dihydrofolate from 2-amino-4-hydroxy-6-hydroxymethyl-7,8-dihydropteridine diphosphate and 4-aminobenzoate
Step 1 of 2: dihydropteroate synthase (EC 2.5.1.15); 2-amino-4-hydroxy-6-hydroxymethyldihydropteridine diphosphokinase (EC 2.7.6.3); dihydroneopterin aldolase (EC 4.1.2.25). Genes: TCAP_04332 (A0A2K3QDZ5)
  (7,8-dihydropterin-6-yl)methyl diphosphate + 4-aminobenzoate = 7,8-dihydropteroate + diphosphate [RHEA:19949]
  6-hydroxymethyl-7,8-dihydropterin + ATP = (7,8-dihydropterin-6-yl)methyl diphosphate + AMP + H(+) [RHEA:11412]
  7,8-dihydroneopterin = 6-hydroxymethyl-7,8-dihydropterin + glycolaldehyde [RHEA:10540]

Not placed at a step:
Other members. Genes: TCAP_06834 (A0A2K3Q6M9)

Pathway: tetrahydrofolate biosynthesis (cofactor biosynthesis) in Tolypocladium capitatum.
